vitamin E biosynthesis (tocotrienols)

Organism: Zea mays
Source: CornCyc table of 20230103 (computationally predicted pathway/genome database)

Reactions in order:
1. geranylgeranyl diphosphate + homogentisate + H+ => diphosphate + 2-methyl-6-geranylgeranyl-1,4-benzoquinol + CO2 (EC 2.5.1.116; RXN-14929)
   enzyme: homogentisate geranylgeranyl transferase, encoded by Zm00001eb105110, Zm00001eb121230, Zm00001eb382300, Zm00001eb386720
2. 2-methyl-6-geranylgeranyl-1,4-benzoquinol => δ-tocotrienol (EC 5.5.1.24; RXN-14921)
   enzyme: δ-tocotrienol cyclase, encoded by Zm00001eb237270
3. S-adenosyl-L-methionine + δ-tocotrienol => S-adenosyl-L-homocysteine + β-tocotrienol + H+ (EC 2.1.1.95; RXN-14919)
   enzyme: δ-tocotrienol methyltransferase, encoded by Zm00001eb041500, Zm00001eb138830, Zm00001eb251860, Zm00001eb392270
4. S-adenosyl-L-methionine + 2-methyl-6-geranylgeranyl-1,4-benzoquinol => S-adenosyl-L-homocysteine + 2,3-dimethyl-6-geranylgeranyl-1,4-benzoquinol + H+ (EC 2.1.1.295; RXN-14917)
   enzyme: 2-methyl-6-geranylgeranyl-1,4-benzoquinol methyltransferase, encoded by Zm00001eb031790
   follows step 1
5. 2,3-dimethyl-6-geranylgeranyl-1,4-benzoquinol => γ-tocotrienol (EC 5.5.1.24; RXN-14922)
   enzyme: γ-tocotrienol cyclase, encoded by Zm00001eb237270
6. S-adenosyl-L-methionine + γ-tocotrienol => S-adenosyl-L-homocysteine + α-tocotrienol + H+ (EC 2.1.1.95; RXN-14918)
   enzyme: γ-tocotrienol methyltransferase, encoded by Zm00001eb041500, Zm00001eb138830, Zm00001eb251860, Zm00001eb392270

Genes (10): Zm00001eb105110, Zm00001eb121230, Zm00001eb382300, Zm00001eb386720, Zm00001eb237270, At5g14430_3, Zm00001eb138830, Zm00001eb251860, Zm00001eb392270, Zm00001eb031790

Identifier: PWY-7436
Synonyms: tocotrienol biosynthesis
Pathway class: Quinol and Quinone Biosynthesis; Vitamin Biosynthesis
Linked pathways: geranylgeranyl diphosphate -> geranylgeranyl diphosphate biosynthesis; homogentisate -> L-phenylalanine biosynthesis III (cytosolic, plants) -> 3-(4-hydroxyphenyl)pyruvate biosynthesis
Evidence in the reference record: experimental
References: PMID 8827691, 23733887, 12897790, 8464850, 21223386, 22763462, 18810749, 17110122, 526275

Summary (from the reference record of this pathway):
The term vitamin E (tocochromenols) is a collective term for the eight forms of tocotrienols and tocopherols, each existing as α, β, γ, and δ species. Structurally tocotrienols and tocopherols differ only in the degree of unsaturation of their side-chain. The tocotrienol chain comprises three trans-double bonds, whereas the tocopherol chain is fully saturated. In addition, the α, β, γ, and δ species of both compound groups vary in the methylation pattern of the chromanol ring [PMID 12897790]. The tocotrienols are mostly found in monocots and a few dicots [PMID 17110122] whereas tocopherols are wider spread in the plant kingdom and dominate in the dicots [PMID 8827691]. Tocotrienols are known as potent antioxidant and because of that have been appreciated for their nutritive value in human food and animal fodder [PMID 8464850]. Moreover, health-promoting assets of tocotrienols such as anticancer properties [PMID 22095072] made this compound group commercially interesting as nutraceuticals. The biosynthetic pathway of tocotrienols (this pathway) only differs in one step from the biosynthesis of tocopherols (see vitamin E biosynthesis (tocopherols)). The first committed step of the pathway catalyzed by the homogentisate geranylgeranyl transferase (HGGT) is characterized by the high acceptance of geranylgeranyl diphosphate over the similar phytyl diphosphate which leads the way into tocopherol biosynthesis [PMID 12897790, 21223386]. All other enzymes after this step, i.e. tocopherol cyclases [PMID 18810749, 23733887] and tocopherol methyltransferases [PMID 22763462] can work with either one of the precursors and produce either tocotrienols, tocopherols or a mixture of both. This could also be demonstrated by introducing barley HGGT to species which do not produce tocotrienols, e.g. Arabidopsis, corn and tobacco. As a result of the transformation the transgenic plants produced predominantly tocotrienols and enhanced the overall production of vitamin E in those species [PMID 12897790, 21223386, 18810749, 526275].
